Organism: Daucus carota
Source: MapMan bin assignment (PLAZA 5.0)

Genes assigned to this bin (2):
- DCAR_017261
- DCAR_023452

MapMan bin: Enzyme classification > EC_6 ligases > EC_6.3 ligase forming carbon-nitrogen bond
Identifier: 50.6.3
Parent bin: Enzyme classification > EC_6 ligases
